A KEGG organism pathway
Organism: Rhizobium lentis (Prokaryotes > Bacteria > Alphaproteobacteria > Rhizobium)
Derived from the reference map by orthology, which does not show that the pathway is active here.

Genes
- recJ (J0663_18415): single-stranded-DNA-specific exonuclease RecJ [K07462; EC 3.1.-.-]
- J0663_19945: single-stranded DNA-binding protein [K03111]
- recF (J0663_09395): DNA replication/repair protein RecF [K03629]
- recO (J0663_15885): DNA repair protein RecO [K03584]
- recR (J0663_09290): recombination protein RecR [K06187]
- recA (J0663_21130): recombinase RecA [K03553]
- polA (J0663_09445): DNA polymerase I [K02335; EC 2.7.7.7]
- ruvA (J0663_05250): Holliday junction branch migration protein RuvA [K03550]
- ruvB (J0663_05265): Holliday junction branch migration DNA helicase RuvB [K03551; EC 5.6.2.4]
- ruvC (J0663_05235): crossover junction endodeoxyribonuclease RuvC [K01159; EC 3.1.21.10]
- recG (J0663_19870): ATP-dependent DNA helicase RecG [K03655; EC 5.6.2.4]
- dnaE (J0663_17060): DNA polymerase III subunit alpha [K02337; EC 2.7.7.7]
- J0663_10345: DNA polymerase III subunit beta [K02338; EC 2.7.7.7]
- J0663_09310: DNA polymerase III subunit gamma/tau [K02343; EC 2.7.7.7]
- J0663_08620: DNA polymerase III subunit delta [K02340; EC 2.7.7.7]
- J0663_20235: DNA polymerase III subunit delta' [K02341; EC 2.7.7.7]
- J0663_01680: 3'-5' exonuclease [K02342; EC 2.7.7.7]
- dnaQ (J0663_08685): DNA polymerase III subunit epsilon [K02342; EC 2.7.7.7]
- J0663_26995: 3'-5' exonuclease [K02342; EC 2.7.7.7]
- J0663_16220: DNA polymerase III subunit chi [K02339; EC 2.7.7.7]
- J0663_07345: primosomal protein N' [K04066; EC 5.6.2.4]

Name of this pathway: Homologous recombination - Rhizobium lentis
KEGG pathway rln03440
Class: Genetic Information Processing > Replication and repair
